Pathway: Tyrosine metabolism - Anopheles stephensi (Asian malaria mosquito)
KEGG pathway aste00350
Organism: Anopheles stephensi (Asian malaria mosquito) (Eukaryotes > Animals > Insects > Diptera)
The steps and any description are KEGG's general ones. This genome's genes are matched to them by orthology.
Class: Metabolism > Amino acid metabolism

Tyrosine degradation, tyrosine => homogentisate (module M00044, complete in this genome)
Step 1: L-Tyrosine <=> 3-(4-Hydroxyphenyl)pyruvate. L-Tyrosine + 2-Oxoglutarate <=> 3-(4-Hydroxyphenyl)pyruvate + L-Glutamate (R00734, EC 2.6.1.1, 2.6.1.5). Catalysed by tyrosine aminotransferase: Tat (118517305); aspartate aminotransferase, cytoplasmic: Got1 (118502961); aspartate aminotransferase, mitochondrial: Got2 (118511576).
Step 2: 3-(4-Hydroxyphenyl)pyruvate => Homogentisate. 3-(4-Hydroxyphenyl)pyruvate + Oxygen <=> Homogentisate + CO2 (R02521, EC 1.13.11.27). Catalysed by 4-hydroxyphenylpyruvate dioxygenase: 118512320.
Step 3: Homogentisate => 4-Maleylacetoacetate. Homogentisate + Oxygen <=> 4-Maleylacetoacetate (R02519, EC 1.13.11.5). Catalysed by homogentisate 1,2-dioxygenase: hgo (118511647).
Step 4: 4-Maleylacetoacetate <=> 4-Fumarylacetoacetate (R03181, EC 5.2.1.2). Catalysed by maleylacetoacetate isomerase: 118507686.
Step 5: 4-Fumarylacetoacetate => Acetoacetate + Fumarate. Acetoacetate + Fumarate <=> 4-Fumarylacetoacetate + H2O (R01364, EC 3.7.1.2). Catalysed by fumarylacetoacetase: Faa (118510372).

Catecholamine biosynthesis, tyrosine => dopamine => noradrenaline => adrenaline (module M00042, partly present)
Step 1: L-Tyrosine => 3,4-Dihydroxy-L-phenylalanine. L-Tyrosine + Oxygen <=> 3,4-Dihydroxy-L-phenylalanine + H2O (R00731, EC 1.14.18.1). Catalysed by tyrosinase: 118504365, 118509466, 118511824, 118511833. Alternatively: Tetrahydrobiopterin + L-Tyrosine + Oxygen <=> 3,4-Dihydroxy-L-phenylalanine + Dihydrobiopterin + H2O (R01815, EC 1.14.16.2). Catalysed by tyrosine 3-monooxygenase: ple (118510885).
Step 2: 3,4-Dihydroxy-L-phenylalanine => Dopamine. 3,4-Dihydroxy-L-phenylalanine <=> Dopamine + CO2 (R02080, EC 4.1.1.28). Catalysed by aromatic-L-amino-acid/L-tryptophan decarboxylase: 118513264.
Step 3: Dopamine => L-Noradrenaline. Dopamine + 2 Ascorbate + Oxygen <=> L-Noradrenaline + 2 Monodehydroascorbate + H2O (R02535, EC 1.14.17.1). Catalysed by dopamine beta-monooxygenase: Tbh (118512559).
Step 4: L-Noradrenaline => L-Adrenaline. Reaction R02533. No gene is listed for this step.

Further reactions
  3,4-Dihydroxy-L-phenylalanine => 3,4-Dihydroxyphenylacetaldehyde. 3,4-Dihydroxy-L-phenylalanine + Oxygen + H2O <=> 3,4-Dihydroxyphenylacetaldehyde + CO2 + Ammonia + Hydrogen peroxide (R11916, EC 4.1.1.107). Catalysed by 3,4-dihydroxyphenylacetaldehyde synthase: amd (118509868).
  3,4-Dihydroxyphenylacetaldehyde => 3,4-Dihydroxyphenylacetate. 3,4-Dihydroxyphenylacetaldehyde + NAD+ + H2O <=> 3,4-Dihydroxyphenylacetate + NADH + H+ (R03300, EC 1.2.1.5). Catalysed by aldehyde dehydrogenase (NAD(P)+): Aldh-III (118509675).
  3,4-Dihydroxyphenylacetaldehyde => 3,4-Dihydroxyphenylacetate. 3,4-Dihydroxyphenylacetaldehyde + NADP+ + H2O <=> 3,4-Dihydroxyphenylacetate + NADPH + H+ (R03302, EC 1.2.1.5). Catalysed by aldehyde dehydrogenase (NAD(P)+): Aldh-III.
  L-Dopachrome <=> 5,6-Dihydroxyindole-2-carboxylate (R03673, EC 5.3.3.12). Catalysed by dopachrome tautomerase: 118502828, 118505408, 118505410, 118505411.
  5,6-Dihydroxyindole => Indole-5,6-quinone. 2 5,6-Dihydroxyindole + Oxygen <=> 2 Indole-5,6-quinone + 2 H2O (R04884, EC 1.14.18.1). Catalysed by tyrosinase: 118504365, 118509466, 118511824, 118511833.
  L-Tyrosine => Tyramine. L-Tyrosine <=> Tyramine + CO2 (R00736, EC 4.1.1.28). Catalysed by aromatic-L-amino-acid/L-tryptophan decarboxylase: 118513264.
  Tyramine => 4-Hydroxyphenylacetaldehyde. Tyramine + H2O + Oxygen <=> 4-Hydroxyphenylacetaldehyde + Ammonia + Hydrogen peroxide (R02382, EC 1.4.3.4). Catalysed by monoamine oxidase: shps (118504198).
  4-Hydroxyphenylacetaldehyde <=> 4-Hydroxyphenylacetate. 4-Hydroxyphenylacetaldehyde + NAD+ + H2O <=> 4-Hydroxyphenylacetate + NADH + H+ (R02695, EC 1.2.1.5). Catalysed by aldehyde dehydrogenase (NAD(P)+): Aldh-III.
  3-Fumarylpyruvate => Pyruvate + Fumarate. 3-Fumarylpyruvate + H2O <=> Fumarate + Pyruvate (R01085, EC 3.7.1.5). Catalysed by acylpyruvate hydrolase: 118506578.
  4-Hydroxyphenylacetaldehyde <=> 4-Hydroxyphenylacetate. 4-Hydroxyphenylacetaldehyde + NADP+ + H2O <=> 4-Hydroxyphenylacetate + NADPH + H+ (R02697, EC 1.2.1.5). Catalysed by aldehyde dehydrogenase (NAD(P)+): Aldh-III.
  L-Tyrosine => Dopaquinone. 3,4-Dihydroxy-L-phenylalanine + L-Tyrosine + Oxygen <=> Dopaquinone + 3,4-Dihydroxy-L-phenylalanine + H2O (R02078, EC 1.14.18.1). Catalysed by tyrosinase: 118504365, 118509466, 118511824, 118511833.
  Dopamine => 3,4-Dihydroxyphenylacetaldehyde. Dopamine + H2O + Oxygen <=> 3,4-Dihydroxyphenylacetaldehyde + Ammonia + Hydrogen peroxide (R04300, EC 1.4.3.4). Catalysed by monoamine oxidase: shps.
  3-Methoxytyramine => 3-Methoxy-4-hydroxyphenylacetaldehyde. 3-Methoxytyramine + H2O + Oxygen <=> 3-Methoxy-4-hydroxyphenylacetaldehyde + Hydrogen peroxide + Ammonia (R04890, EC 1.4.3.4). Catalysed by monoamine oxidase: shps.
  3-Methoxy-4-hydroxyphenylacetaldehyde => Homovanillate. 3-Methoxy-4-hydroxyphenylacetaldehyde + NAD+ + H2O <=> Homovanillate + NADH + H+ (R04888, EC 1.2.1.5). Catalysed by aldehyde dehydrogenase (NAD(P)+): Aldh-III.
  3-Methoxy-4-hydroxyphenylacetaldehyde => Homovanillate. 3-Methoxy-4-hydroxyphenylacetaldehyde + NADP+ + H2O <=> Homovanillate + NADPH + H+ (R04889, EC 1.2.1.5). Catalysed by aldehyde dehydrogenase (NAD(P)+): Aldh-III.
  L-Noradrenaline => 3,4-Dihydroxymandelaldehyde. L-Noradrenaline + H2O + Oxygen <=> 3,4-Dihydroxymandelaldehyde + Ammonia + Hydrogen peroxide (R02532, EC 1.4.3.4). Catalysed by monoamine oxidase: shps.
  3,4-Dihydroxymandelaldehyde <=> 3,4-Dihydroxymandelate. 3,4-Dihydroxymandelaldehyde + NAD+ + H2O <=> 3,4-Dihydroxymandelate + NADH + H+ (R04882, EC 1.2.1.5). Catalysed by aldehyde dehydrogenase (NAD(P)+): Aldh-III.
  3,4-Dihydroxymandelaldehyde <=> 3,4-Dihydroxymandelate. 3,4-Dihydroxymandelaldehyde + NADP+ + H2O <=> 3,4-Dihydroxymandelate + NADPH + H+ (R04883, EC 1.2.1.5). Catalysed by aldehyde dehydrogenase (NAD(P)+): Aldh-III.
  L-Normetanephrine => 3-Methoxy-4-hydroxyphenylglycolaldehyde. L-Normetanephrine + H2O + Oxygen <=> 3-Methoxy-4-hydroxyphenylglycolaldehyde + Ammonia + Hydrogen peroxide (R04893, EC 1.4.3.4). Catalysed by monoamine oxidase: shps.
  3-Methoxy-4-hydroxyphenylglycolaldehyde => 3-Methoxy-4-hydroxymandelate. 3-Methoxy-4-hydroxyphenylglycolaldehyde + NAD+ + H2O <=> 3-Methoxy-4-hydroxymandelate + NADH + H+ (R04891, EC 1.2.1.5). Catalysed by aldehyde dehydrogenase (NAD(P)+): Aldh-III.
  3-Methoxy-4-hydroxyphenylglycolaldehyde => 3-Methoxy-4-hydroxymandelate. 3-Methoxy-4-hydroxyphenylglycolaldehyde + NADP+ + H2O <=> 3-Methoxy-4-hydroxymandelate + NADPH + H+ (R04892, EC 1.2.1.5). Catalysed by aldehyde dehydrogenase (NAD(P)+): Aldh-III.
  L-Adrenaline => 3,4-Dihydroxymandelaldehyde. L-Adrenaline + H2O + Oxygen <=> 3,4-Dihydroxymandelaldehyde + Methylamine + Hydrogen peroxide (R02919, EC 1.4.3.4). Catalysed by monoamine oxidase: shps.
  L-Metanephrine => 3-Methoxy-4-hydroxyphenylglycolaldehyde. L-Metanephrine + H2O + Oxygen <=> 3-Methoxy-4-hydroxyphenylglycolaldehyde + Hydrogen peroxide + Methylamine (R04894, EC 1.4.3.4). Catalysed by monoamine oxidase: shps.
  3,4-Dihydroxyphenylethyleneglycol <=> 3,4-Dihydroxymandelaldehyde. 3,4-Dihydroxyphenylethyleneglycol + NAD+ <=> 3,4-Dihydroxymandelaldehyde + NADH + H+ (R04880, EC 1.1.1.1). Catalysed by S-(hydroxymethyl)glutathione dehydrogenase / alcohol dehydrogenase: Fdh (118506014).

Other genes on the map
  Tdc2 (118510594): aromatic-L-amino-acid decarboxylase [K22329; EC 4.1.1.25]

Compounds on the reference map, across all species
Pyruvate; Succinate; L-Tyrosine; Fumarate; Phenol; Acetoacetate; Succinate semialdehyde; 3,4-Dihydroxy-L-phenylalanine; Tyramine; Hydroquinone; Homogentisate; L-Noradrenaline; 2,5-Dihydroxybenzoate; 4-Hydroxyphenylacetate; L-Adrenaline; 4-Coumarate; Dopaquinone; 4-Maleylacetoacetate; 3,5-Diiodo-L-tyrosine; 4-Fumarylacetoacetate; 3,4-Dihydroxyphenylacetate; 3-(4-Hydroxyphenyl)pyruvate; Maleic acid; L-Dopachrome; Thyroxine; Rosmarinate; Maleylpyruvate; N-Methyltyramine; Triiodothyronine; 3-Fumarylpyruvate; 3-Iodo-L-tyrosine; 2-Oxohept-3-enedioate; 4-Chlorophenylacetate; Dopamine; 4-Hydroxyphenylacetaldehyde; (R)-3-(4-Hydroxyphenyl)lactate; 3,4-Dihydroxyphenylacetaldehyde; 3-(3,4-Dihydroxyphenyl)pyruvate; 5-Carboxy-2-oxohept-3-enedioate; 5,6-Dihydroxyindole-2-carboxylate; 5-Carboxymethyl-2-hydroxymuconate; 3-Amino-3-(4-hydroxyphenyl)propanoate; 2-Hydroxy-5-carboxymethylmuconate semialdehyde; 4-(L-Alanin-3-yl)-2-hydroxy-cis,cis-muconate 6-semialdehyde; 5-(L-Alanin-3-yl)-2-hydroxy-cis,cis-muconate 6-semialdehyde; 4-Hydroxyphenylacetyl-CoA; 2-Hydroxy-3-(4-hydroxyphenyl)propenoate; 3,4-Dihydroxyphenylethyleneglycol; 3,4-Dihydroxymandelaldehyde; 5,6-Dihydroxyindole; Indole-5,6-quinone; 3,4-Dihydroxymandelate; 3-Methoxy-4-hydroxyphenylacetaldehyde; Homovanillate; 3-Methoxy-4-hydroxyphenylglycolaldehyde; 3-Methoxy-4-hydroxymandelate; Gentisate aldehyde; 3-Methoxytyramine; L-Metanephrine; L-Normetanephrine; 3-Hydroxyphenylacetate; 3-Methoxy-4-hydroxyphenylethyleneglycol; 4-Hydroxyphenylacetylglutamic acid; p-Hydroxyphenylacetylglycine; 2-Hydroxyhepta-2,4-dienedioate; 2-Carboxy-2,3-dihydro-5,6-dihydroxyindole; 4-Hydroxyphenylethanol; Salidroside; Stizolobate; Stizolobinate; Hordenine; 2,4-Dihydroxyhept-2-enedioate; 3,4-Dihydroxyphenylpropanoate; Cysteinyldopa; Phaeomelanin; Eumelanin; 5,6-Indolequinone-2-carboxylic acid; (R)-3-(3,4-Dihydroxyphenyl)lactate

Modules complete in this genome
  Tyrosine degradation, tyrosine => homogentisate (M00044)

Related pathways
  Citrate cycle (TCA cycle); Phenylalanine metabolism; Phenylalanine, tyrosine and tryptophan biosynthesis; Pyruvate metabolism; Butanoate metabolism
